NAD(+) biosynthesis in Virgisporangium aurantiacum

Class: Cofactor biosynthesis. Proteins placed by automatic annotation (unreviewed entries).

Sub-pathway: iminoaspartate from L-aspartate (oxidase route)
Step 1 of 1: L-aspartate oxidase (EC 1.4.3.16). Genes: nadB (Vau01_015540, A0A8J3Z2U9)
  L-aspartate + O2 = iminosuccinate + H2O2 [RHEA:25876]

Sub-pathway: nicotinate D-ribonucleotide from nicotinate
Step 1 of 1: nicotinate phosphoribosyltransferase (EC 6.3.4.21). Genes: pncB (Vau01_054640, A0A8J3Z7U6)
  5-phospho-alpha-D-ribose 1-diphosphate + nicotinate + ATP + H2O = nicotinate beta-D-ribonucleotide + ADP + phosphate + diphosphate [RHEA:36163]

Sub-pathway: quinolinate from L-kynurenine
Step 2 of 3: kynureninase (EC 3.7.1.3). Genes: kynU (Vau01_055090, A0A8J3Z7X2)
  3-hydroxy-L-kynurenine + H2O = 3-hydroxyanthranilate + L-alanine + H(+) [RHEA:25143]
  L-kynurenine + H2O = anthranilate + L-alanine + H(+) [RHEA:16813]

Sub-pathway: quinolinate from iminoaspartate
Step 1 of 1: quinolinate synthase (EC 2.5.1.72). Genes: nadA (Vau01_090170, A0A8J3ZCL9)
  iminosuccinate + dihydroxyacetone phosphate = quinolinate + phosphate + 2 H2O + H(+) [RHEA:25888]

Sub-pathway: nicotinate D-ribonucleotide from quinolinate
Step 1 of 1: nicotinate-nucleotide diphosphorylase (carboxylating) (EC 2.4.2.19). Genes: Vau01_015530 (A0A8J3Z0H3)
  nicotinate beta-D-ribonucleotide + CO2 + diphosphate = quinolinate + 5-phospho-alpha-D-ribose 1-diphosphate + 2 H(+) [RHEA:12733]

Sub-pathway: deamido-NAD(+) from nicotinate D-ribonucleotide
Step 1 of 1: nicotinate-nucleotide adenylyltransferase (EC 2.7.7.18). Genes: nadD (Vau01_051940, A0A8J3Z7C0)
  nicotinate beta-D-ribonucleotide + ATP + H(+) = deamido-NAD(+) + diphosphate [RHEA:22860]

Sub-pathway: NAD(+) from deamido-NAD(+) (L-Gln route)
Step 1 of 1: NAD(+) synthase (glutamine-hydrolyzing) (EC 6.3.5.1). Genes: nadE (Vau01_089810, A0A8J4E405)
  deamido-NAD(+) + L-glutamine + ATP + H2O = L-glutamate + AMP + diphosphate + NAD(+) + H(+) [RHEA:24384]

Sub-pathway: NAD(+) from deamido-NAD(+) (ammonia route)
Step 1 of 1: NAD(+) synthase (EC 6.3.1.5). Genes: nadE (Vau01_046990, A0A8J3Z6C1)
  deamido-NAD(+) + NH4(+) + ATP = AMP + diphosphate + NAD(+) + H(+) [RHEA:21188]
